One subsystem of EMBL GEMs Prosthecomicrobium hirschii 16, a genome-scale metabolic model of Prosthecomicrobium hirschii 16: 3 reactions and 6 genes.
The model file names no subsystems; reactions are grouped by the subsystem or pathway that their identifiers have in BiGG, VMH, KEGG or MetaCyc, so a group may be only a fragment of its pathway.

reaction | equation | compartment | EC | gene rule | PMID
Hydrogenase (menaquinone8: 2 protons) | 2 H+ [cytosol] + H2 [cytosol] + Menaquinone 8 [cytosol] => Menaquinol 8 [cytosol] + 2 H+ [extracellular space] | several | - | WP_054359127.1 and WP_054359128.1 and WP_083463574.1 | -
NAD:FAD oxidoreductase | FADH2 + 2 NAD+ + Ferredoxin (reduced form 4:2) <=> FAD + 2 NADH + Ferredoxin (oxidized form 4:2) | cytosol | - | WP_054360775.1 and WP_054360776.1 | -
NADH dehydrogenase | 3 H+ [cytosol] + NADH [cytosol] + Ubiquinone [cytosol] => NAD+ [cytosol] + 2 H+ [extracellular space] + Ubiquinol [cytosol] | several | - | WP_083463839.1 | -

Subsystem: Energy Metabolism